Organism: Dickeya parazeae Ech586. Proteins placed by automatic annotation (unreviewed entries).

Member: thymidylate synthase (EC 2.1.1.45). Genes: thyA (Dd586_0900, D2BTT4)
  dUMP + (6R)-5,10-methylene-5,6,7,8-tetrahydrofolate = 7,8-dihydrofolate + dTMP [RHEA:12104]

Pathway: dTTP biosynthesis (pyrimidine metabolism) in Dickeya parazeae Ech586.
